Organism: Synechococcus elongatus PCC 7942
Source: SynelCyc 26.5
This pathway was predicted computationally in this organism.

Reaction steps:
1. UDP-N-acetyl-α-D-glucosamine => UDP-N-acetyl-α-D-galactosamine (EC 5.1.3.7)
   enzyme: UDP-glucose 4-epimerase, encoded by galE (SYNPCC7942_0320)

Genes (1): galE

The pathway described above is: UDP-N-acetyl-D-galactosamine biosynthesis I

Identifier: PWY-5512
Pathway class: UDP-N-acetyl-D-galactosamine Biosynthesis
Linked pathways: UDP-N-acetyl-α-D-glucosamine -> UDP-N-acetyl-D-glucosamine biosynthesis I
Evidence: computational
